Organism: Brucella rhizosphaerae. Proteins placed by automatic annotation (unreviewed entries).

Sub-pathway: heme O from protoheme
Step 1 of 1: heme o synthase (EC 2.5.1.141). Genes: cyoE (CEV32_2563, A0A256F604)
  heme b + (2E,6E)-farnesyl diphosphate + H2O = Fe(II)-heme o + diphosphate [RHEA:28070]

Pathway: heme O biosynthesis (porphyrin-containing compound metabolism) in Brucella rhizosphaerae.
